Pathway: Thiamine metabolism - Athene noctua (little owl)
KEGG pathway anoc00730
Organism: Athene noctua (little owl) (Eukaryotes > Animals > Birds > Strigiformes)
Derived from the reference map by orthology, which does not show that the pathway is active here.
Only part of this genome's gene assignments is listed here.
Class: Metabolism > Metabolism of cofactors and vitamins

Reactions
- Thiamin monophosphate => Thiamine. Thiamin monophosphate + H2O <=> Thiamine + Orthophosphate (R02135, EC 3.1.3.1). Catalysed by alkaline phosphatase: ALPL (141969232).
- Thiamine => Thiamin diphosphate. ATP + Thiamine <=> AMP + Thiamin diphosphate (R00619, EC 2.7.6.2). Catalysed by thiamine pyrophosphokinase: TPK1 (141958177).
- Thiamin diphosphate => Thiamin monophosphate. Thiamin diphosphate + H2O <=> Thiamin monophosphate + Orthophosphate (R00615, EC 3.6.1.15). Catalysed by nucleoside-triphosphatase: NTPCR (141956312).
- [Enzyme]-cysteine + L-Cysteine => [Enzyme]-S-sulfanylcysteine. [Enzyme]-cysteine + L-Cysteine <=> [Enzyme]-S-sulfanylcysteine + L-Alanine (R07460, EC 2.8.1.7). Catalysed by cysteine desulfurase: NFS1 (141966789).
